Thyroid hormone biosynthesis in Quiscalus mexicanus

Class: Hormone biosynthesis. Proteins placed by automatic annotation (unreviewed entries).

Member: NAD(P)H oxidase (H2O2-forming) (EC 1.6.3.1). Genes: Duox2 (QUIMEX_R08255, A0A7L2FS40)
  NADH + O2 + H(+) = H2O2 + NAD(+) [RHEA:11264]
  NADPH + O2 + H(+) = H2O2 + NADP(+) [RHEA:11260]
Member: iodide peroxidase (EC 1.11.1.8). Genes: Tpo (QUIMEX_R06607, A0A7L2EYP9)
  2 [thyroglobulin]-3,5-diiodo-L-tyrosine + H2O2 = [thyroglobulin]-L-thyroxine + [thyroglobulin]-dehydroalanine + 2 H2O [RHEA:48964]
  [thyroglobulin]-3-iodo-L-tyrosine + iodide + H2O2 + H(+) = [thyroglobulin]-3,5-diiodo-L-tyrosine + 2 H2O [RHEA:48960]
  [thyroglobulin]-L-tyrosine + iodide + H2O2 + H(+) = [thyroglobulin]-3-iodo-L-tyrosine + 2 H2O [RHEA:48956]
  [thyroglobulin]-3-iodo-L-tyrosine + [thyroglobulin]-3,5-diiodo-L-tyrosine + H2O2 = [thyroglobulin]-3,3',5-triiodo-L-thyronine + [thyroglobulin]-dehydroalanine + 2 H2O [RHEA:48968]
  2 iodide + H2O2 + 2 H(+) = diiodine + 2 H2O [RHEA:23336]
